Pectin degradation in Aspergillus welwitschiae

Class: Glycan metabolism. Proteins placed by automatic annotation (unreviewed entries).

Sub-pathway: 2-dehydro-3-deoxy-D-gluconate from pectin
Step 1 of 5: pectinesterase (EC 3.1.1.11). Genes: BDQ94DRAFT_183762 (A0A3F3PM98), BDQ94DRAFT_162467 (A0A3F3PPL1)
  [(1->4)-alpha-D-galacturonosyl methyl ester](n) + n H2O = [(1->4)-alpha-D-galacturonosyl](n) + n methanol + n H(+) [RHEA:22380]

Not placed at a step:
Other members. Genes: BDQ94DRAFT_164212 (A0A3F3PIH3), BDQ94DRAFT_182193 (A0A3F3PRS5)
